Pyruvate oxidation in Sarcina JB2

Genome GCF_015708635.1 (Clostridia); 5 of 10 orthologous groups present.

- PorA, Pyruvate:ferredoxin oxidoreductase or related 2-oxoacid:ferredoxin oxidoreductase, alpha subunit (COG0674; EC 1.2.7.1): HH195_RS08370 (WP_196370787.1, 1174 aa)
- PorB, Pyruvate:ferredoxin oxidoreductase or related 2-oxoacid:ferredoxin oxidoreductase, beta subunit (COG1013; EC 1.2.7.1): HH195_RS08370 (WP_196370787.1, 1174 aa)
- PorG, Pyruvate:ferredoxin oxidoreductase or related 2-oxoacid:ferredoxin oxidoreductase, gamma subunit (COG1014; EC 1.2.7.1): HH195_RS08370 (WP_196370787.1, 1174 aa)
- PflD, Pyruvate-formate lyase (COG1882; EC 2.3.1.54): HH195_RS04050 (WP_196371674.1, 742 aa)
- PDC1, TPP-dependent 2-oxoacid decarboxylase, includes indolepyruvate decarboxylase (COG3961; EC 4.1.1.1): HH195_RS05080 (WP_196371810.1, 552 aa), HH195_RS07640 (WP_196370584.1, 558 aa)
Not found in this genome: AcoB (COG0022), AceF (COG0508), AcoA (COG1071), PorD (COG1144), AceE (COG2609)
